Pathway: Vancomycin resistance - Lacimicrobium alkaliphilum
KEGG pathway lal01502
Organism: Lacimicrobium alkaliphilum (Prokaryotes > Bacteria > other Gammaproteobacteria > Lacimicrobium)
Projected from a reference pathway through KEGG orthologs, so not all of it need apply to this organism.
Class: Human Diseases > Drug resistance: antimicrobial

Vancomycin (VCM) is a glycopeptide antibiotic agent that inhibits the synthesis of peptidolgycan in the production of bacterial cell walls. It is active in most Gram-positive bacteria and acts by binding to the D-Ala-D-Ala C-terminus of pentapeptide, thus blocking the addition of subunits to the peptidoglycan backbone. The resistance to VCM was first described among enterococci in the late 1980s in Europe. Subsequently, vancomycin-resistant enteococci (VRE) have been observed in many countries. The genes encoding resistance are carried on plasmids that can tranfer themselves from cell to cell and on tranponsons that can jump from plamids to the chromosome. Up to now, at least six resistance operon types are characterized, namely VanA, VanB, VanC, VanD, VanE and VanG. The VanA and VanB operons are detected on plasmids or in the chromosome, whereas the rest are found in the chromosome. In addition, Streptomyces, which is non-pathogenic, non-glycopeptide-producing actinomycete, also shows high-level resistance to VCM. In Streptomyces, novel genes (vanK and vanJ) are characterized with no counterparts found in the resistance clusters of pathogenic bacteria. The expression of vancomycin resistance pathway is induced by the VanS-VanR two component system, and D-Ala-D-Lac or D-Ala-D-Ser dipsipeptides are formed in place of D-Ala-D-Ala dipeptide. Thus, VCM cannot bind to pentadepsipeptide[D-Lac] or pentadepsipeptide[D-Ser]. The D-Ala-D-Lac variation shows high levels of resistance to VCM, especially in VanA type, wheras the D-Ala-D-Ser variation shows low levels of resistance. The modified pepidoglycan can interact with cross-linking enzymes (PBPs), thus cell wall is successfully formed.

[Genes]
* AT746_13205: peptidase M15 [K08641; EC 3.4.13.22]
* AT746_16220: D-alanine--D-alanine ligase [K01921; EC 6.3.2.4]
* AT746_13175: hypothetical protein [K01775; EC 5.1.1.1]
* AT746_04845: hypothetical protein [K01929; EC 6.3.2.10]
* murF (AT746_16250): UDP-N-acetylmuramoyl-tripeptide--D-alanyl-D-alanine ligase [K01929; EC 6.3.2.10]
* AT746_16245: phospho-N-acetylmuramoyl-pentapeptide-transferase [K01000; EC 2.7.8.13]
* murG (AT746_16230): UDP-N-acetylglucosamine--N-acetylmuramyl-(pentapeptide) pyrophosphoryl-undecaprenol N-acetylglucosamine transferase [K02563; EC 2.4.1.227]
